One subsystem of EMBL GEMs Thiocapsa marina 5811, a genome-scale metabolic model of Thiocapsa marina 5811: 11 reactions and 11 genes.
The model file names no subsystems; reactions are grouped by the subsystem or pathway that their identifiers have in BiGG, VMH, KEGG or MetaCyc, so a group may be only a fragment of its pathway.

reaction | equation | compartment | EC | gene rule | PMID
Allantoate amidinohydrolase  reversible | Allantoate + H2O ⇌ (-)-Ureidoglycolate + Urea | cytosol | 3.5.3.4 | - | -
Phosphoribosylpyrophosphate synthetase | ATP + Alpha-D-Ribose 5-phosphate ⇌ AMP + H+ + 5-Phospho-alpha-D-ribose 1-diphosphate | cytosol | 2.7.6.1 | WP_007191165.1 | -
ATP phosphoribosyltransferase | ATP + 5-Phospho-alpha-D-ribose 1-diphosphate → Diphosphate + 1-(5-Phosphoribosyl)-ATP | cytosol | 2.4.2.17 | WP_007192259.1 | -
Phosphoribosyl-ATP pyrophosphatase | H2O + 1-(5-Phosphoribosyl)-ATP → H+ + Diphosphate + 1-(5-Phosphoribosyl)-AMP | cytosol | 3.6.1.31 | WP_007193957.1 | -
Phosphoribosyl-AMP cyclohydrolase | H2O + 1-(5-Phosphoribosyl)-AMP → 1-(5-Phosphoribosyl)-5-[(5-phosphoribosylamino)methylideneamino]imidazole-4-carboxamide | cytosol | 3.5.4.19 | WP_007193958.1 | -
1-(5-phosphoribosyl)-5-[(5-phosphoribosylamino)methylideneamino)imidazole-4-carboxamide isomerase | 1-(5-Phosphoribosyl)-5-[(5-phosphoribosylamino)methylideneamino]imidazole-4-carboxamide ⇌ 5-[(5-phospho-1-deoxyribulos-1-ylamino)methylideneamino]-1-(5-phosphoribosyl)imidazole-4-carboxamide | cytosol | 5.3.1.16 | WP_007193959.1 | -
Imidazole-glycerol-3-phosphate synthase | L-Glutamine + 5-[(5-phospho-1-deoxyribulos-1-ylamino)methylideneamino]-1-(5-phosphoribosyl)imidazole-4-carboxamide → 5-Amino-1-(5-Phospho-D-ribosyl)imidazole-4-carboxamide + D-erythro-1-(Imidazol-4-yl)glycerol 3-phosphate + L-Glutamate + H+ | cytosol | 4.1.3.- | WP_007194697.1 | -
Imidazoleglycerol-phosphate dehydratase | D-erythro-1-(Imidazol-4-yl)glycerol 3-phosphate → H2O + 3-(Imidazol-4-yl)-2-oxopropyl phosphate | cytosol | 4.2.1.19 | WP_007193960.1 | -
Histidinol-phosphate transaminase | L-Glutamate + 3-(Imidazol-4-yl)-2-oxopropyl phosphate → 2-Oxoglutarate + L-Histidinol phosphate | cytosol | 2.6.1.9 | WP_007192257.1 | -
Histidinol-phosphatase | H2O + L-Histidinol phosphate → L-Histidinol + Phosphate | cytosol | 3.1.3.15 | WP_007193454.1 or WP_007194488.1 | -
Histidinol dehydrogenase | H2O + L-Histidinol + 2 NAD+ → 3 H+ + L-Histidine + 2 NADH | cytosol | 1.1.1.23 | WP_007192258.1 | -

Genes: WP_007192259.1, WP_007192258.1, WP_007193454.1, WP_007194488.1, WP_007192257.1, WP_007194697.1, WP_007193960.1, WP_007193958.1, WP_007193957.1, WP_007193959.1, WP_007191165.1

Subsystem: Histidine metabolism